Pantothenate and CoA biosynthesis in Thermococcus sibiricus (strain MM 739 / DSM 12597)
Subsystem of Path2Models BMID000000141148, a genome-scale metabolic model of Thermococcus sibiricus (strain MM 739 / DSM 12597). It holds 10 reactions and 13 genes.
The model assigns no subsystems; reactions are grouped by the KEGG pathway of their KEGG reaction, so a group may be only a fragment of its pathway. Arrows are two-way because the pipeline did not curate directions.

reaction | equation | compartment | EC | gene rule | PMID
MNXR1772_i: ATP:dephospho-CoA 3'-phosphotransferase | H(+) + CoA + ADP <-> ATP + 3'-dephospho-CoA(2-) | intracellular | 2.7.1.24 | TSIB_RS00915 or MetaCyc_GHMS_1880_MONOMER | -
MNXR4514_i: ATP:pantetheine-4'-phosphate adenylyltransferase | H(+) + ATP + D-pantetheine 4'-phosphate <-> diphosphate(3-) + 3'-dephospho-CoA(2-) | intracellular | 2.7.7.3 | coaD or MetaCyc_GHMS_1880_MONOMER | -
MNXR1773_i: Dephospho-CoA nucleotidohydrolase | H2O + 3'-dephospho-CoA(2-) <-> 2 H(+) + AMP + D-pantetheine 4'-phosphate | intracellular | 3.6.1.9 | coaD | -
MNXR4382_i: N-[(R)-4'-Phosphopantothenoyl]-L-cysteine carboxy-lyase | H(+) + N-[(R)-4-phosphonatopantothenoyl]-L-cysteinate <-> CO(2) + D-pantetheine 4'-phosphate | intracellular | 4.1.1.36 | coaBC or MetaCyc_GHMS_506_MONOMER | -
MNXR4401_i: (R)-4'-Phosphopantothenate:L-cysteine ligase | H(+) + diphosphate(3-) + AMP + N-[(R)-4-phosphonatopantothenoyl]-L-cysteinate <-> ATP + (R)-4'-phosphopantothenate + L-cysteine zwitterion | intracellular | 6.3.2.5 | coaBC | -
MNXR4400_i: (R)-4'-Phosphopantothenate:L-cysteine ligase | (R)-4'-phosphopantothenate + L-cysteine zwitterion + CTP(3-) <-> H(+) + diphosphate(3-) + CMP + N-[(R)-4-phosphonatopantothenoyl]-L-cysteinate | intracellular | 6.3.2.5 | coaBC or MetaCyc_GHMS_506_MONOMER | -
MNXR9115_i: (R)-4-phosphopantoate:beta-alanine ligase (AMP-forming) | H(+) + diphosphate(3-) + AMP + (R)-4'-phosphopantothenate <-> beta-alanine zwitterion + (R)-4-phosphonatopantoate + ATP | intracellular | 6.3.2.36 | TSIB_RS02740 or MetaCyc_GHMS_572_MONOMER | -
MNXR9106_i: ATP:(R)-pantoate 4-phosphotransferase | H(+) + (R)-4-phosphonatopantoate + ADP <-> ATP + (R)-pantoate | intracellular | 2.7.1.169 | TSIB_RS04305 or MetaCyc_GHMS_907_MONOMER | -
MNXR1788_i: (R)-Pantoate:NADP+ 2-oxidoreductase | H(+) + NADPH + 2-dehydropantoate <-> NADP(+) + (R)-pantoate | intracellular | 1.1.1.169 | TSIB_RS04955 or MetaCyc_GHMS_1048_MONOMER | -
MNXR3626_i: 5,10-Methylenetetrahydrofolate:3-methyl-2-oxobutanoate hydroxymethyltransferase | (6R)-5,10-methylenetetrahydrofolate + H2O + 3-methyl-2-oxobutanoate <-> (6S)-5,6,7,8-tetrahydrofolate + 2-dehydropantoate | intracellular | 2.1.2.11 | panB or MetaCyc_GHMS_1597_MONOMER | -

Genes: TSIB_RS00915, MetaCyc_GHMS_1880_MONOMER, coaBC, MetaCyc_GHMS_506_MONOMER, TSIB_RS04955, MetaCyc_GHMS_1048_MONOMER, panB, MetaCyc_GHMS_1597_MONOMER, coaD, TSIB_RS02740, MetaCyc_GHMS_572_MONOMER, TSIB_RS04305, MetaCyc_GHMS_907_MONOMER